# Histidine metabolism - Hymenobacter volaticus
KEGG pathway hvl00340
Organism: Hymenobacter volaticus (Prokaryotes > Bacteria > Bacteroidota > Hymenobacter)
Genes are placed on KEGG's reference pathway by orthology. The organism may not use every step.
Class: Metabolism > Amino acid metabolism

Histidine biosynthesis, PRPP => histidine (module M00026, partly present):
1. 5-Phospho-alpha-D-ribose 1-diphosphate <=> 1-(5-Phospho-D-ribosyl)-ATP. 1-(5-Phospho-D-ribosyl)-ATP + Diphosphate <=> ATP + 5-Phospho-alpha-D-ribose 1-diphosphate (R01071, EC 2.4.2.17). Catalysed by ATP phosphoribosyltransferase: hisG (MUN86_11360).
2. 1-(5-Phospho-D-ribosyl)-ATP => Phosphoribosyl-AMP. 1-(5-Phospho-D-ribosyl)-ATP + H2O <=> Phosphoribosyl-AMP + Diphosphate (R04035, EC 3.6.1.31). Catalysed by phosphoribosyl-AMP cyclohydrolase / phosphoribosyl-ATP pyrophosphohydrolase: hisIE (MUN86_11405).
3. Phosphoribosyl-AMP => 5-(5-Phospho-D-ribosylaminoformimino)-1-(5-phosphoribosyl)-imidazole-4-carboxamide. Phosphoribosyl-AMP + H2O <=> 5-(5-Phospho-D-ribosylaminoformimino)-1-(5-phosphoribosyl)-imidazole-4-carboxamide (R04037, EC 3.5.4.19). Catalysed by phosphoribosyl-AMP cyclohydrolase / phosphoribosyl-ATP pyrophosphohydrolase: hisIE.
4. 5-(5-Phospho-D-ribosylaminoformimino)-1-(5-phosphoribosyl)-imidazole-4-carboxamide => N-(5'-Phospho-D-1'-ribulosylformimino)-5-amino-1-(5''-phospho-D-ribosyl)-4-imidazolecarboxamide. Reaction R04640. No gene is listed for this step.
5. N-(5'-Phospho-D-1'-ribulosylformimino)-5-amino-1-(5''-phospho-D-ribosyl)-4-imidazolecarboxamide => D-erythro-1-(Imidazol-4-yl)glycerol 3-phosphate. N-(5'-Phospho-D-1'-ribulosylformimino)-5-amino-1-(5''-phospho-D-ribosyl)-4-imidazolecarboxamide + L-Glutamine <=> D-erythro-1-(Imidazol-4-yl)glycerol 3-phosphate + 1-(5'-Phosphoribosyl)-5-amino-4-imidazolecarboxamide + L-Glutamate (R04558, EC 4.3.2.10). Catalysed by imidazole glycerol-phosphate synthase subunit HisF: hisF (MUN86_11400); imidazole glycerol-phosphate synthase subunit HisH: hisH (MUN86_11390).
6. D-erythro-1-(Imidazol-4-yl)glycerol 3-phosphate => 3-(Imidazol-4-yl)-2-oxopropyl phosphate. D-erythro-1-(Imidazol-4-yl)glycerol 3-phosphate <=> 3-(Imidazol-4-yl)-2-oxopropyl phosphate + H2O (R03457, EC 4.2.1.19). Catalysed by imidazoleglycerol-phosphate dehydratase / histidinol-phosphatase: hisB (MUN86_11385).
7. 3-(Imidazol-4-yl)-2-oxopropyl phosphate <=> L-Histidinol phosphate. Reaction R03243. No gene is listed for this step.
8. L-Histidinol phosphate => L-Histidinol. L-Histidinol phosphate + H2O <=> L-Histidinol + Orthophosphate (R03013, EC 3.1.3.15). Catalysed by imidazoleglycerol-phosphate dehydratase / histidinol-phosphatase: hisB.
9. L-Histidinol => L-Histidinal. Reaction R03012. No gene is listed for this step.
10. L-Histidinal => L-Histidine. Reaction R01163. No gene is listed for this step.

Further reactions:
L-Histidine => Urocanate. L-Histidine <=> Urocanate + Ammonia (R01168, EC 4.3.1.3). Catalysed by histidine ammonia-lyase: hutH (MUN86_09230).
L-Histidine => Hercynine. L-Histidine + 3 S-Adenosyl-L-methionine + H+ <=> Hercynine + 3 S-Adenosyl-L-homocysteine (R01169, EC 2.1.1.44). Catalysed by L-histidine Nalpha-methyltransferase: egtD (MUN86_15360).
